L-methionine biosynthesis via de novo pathway in Halostreptopolyspora alba

Class: Amino-acid biosynthesis. Proteins placed by automatic annotation (unreviewed entries).

Sub-pathway: L-homoserine from L-aspartate
Step 1 of 3: aspartate kinase (EC 2.7.2.4). Genes: EFW17_17225 (A0A3N0E5X2)
  L-aspartate + ATP = 4-phospho-L-aspartate + ADP [RHEA:23776]
Step 2 of 3: aspartate-semialdehyde dehydrogenase (EC 1.2.1.11). Genes: asd (EFW17_17220, A0A3N0E5X1)
  L-aspartate 4-semialdehyde + phosphate + NADP(+) = 4-phospho-L-aspartate + NADPH + H(+) [RHEA:24284]
Step 3 of 3: homoserine dehydrogenase (EC 1.1.1.3). Genes: EFW17_11670 (A0A3N0E9T6)
  L-homoserine + NAD(+) = L-aspartate 4-semialdehyde + NADH + H(+) [RHEA:15757]
  L-homoserine + NADP(+) = L-aspartate 4-semialdehyde + NADPH + H(+) [RHEA:15761]

Sub-pathway: L-methionine from L-homocysteine (MetE route)
Step 1 of 1: 5-methyltetrahydropteroyltriglutamate--homocysteine S-methyltransferase (EC 2.1.1.14). Genes: metE (EFW17_09430, A0A3N0EBQ9)
  5-methyltetrahydropteroyltri-L-glutamate + L-homocysteine = tetrahydropteroyltri-L-glutamate + L-methionine [RHEA:21196]

Sub-pathway: L-methionine from L-homocysteine (MetH route)
Step 1 of 1: methionine synthase (EC 2.1.1.13). Genes: metH (EFW17_21075, A0A3N0E280)
  (6S)-5-methyl-5,6,7,8-tetrahydrofolate + L-homocysteine = (6S)-5,6,7,8-tetrahydrofolate + L-methionine [RHEA:11172]
